Transport, Inner Membrane in Cyanobacterium aponinum PCC 10605
Subsystem of EMBL GEMs Cyanobacterium aponinum PCC 10605, a genome-scale metabolic model of Cyanobacterium aponinum PCC 10605. It holds 65 reactions and 37 genes.
The model file names no subsystems; reactions are grouped by the subsystem or pathway that their identifiers have in BiGG, VMH, KEGG or MetaCyc, so a group may be only a fragment of its pathway.

1. 1,2 diacylglycerol transport via flipping (periplasm to cytoplasm, n-C16:0)
   1,2-Diacyl-sn-glycerol (dihexadecanoyl, n-C16:0) [periplasm] -> 1,2-Diacyl-sn-glycerol (dihexadecanoyl, n-C16:0) [cytosol]

2. (R)-Propane-1,2-diol facilitated transport (periplasm)
   (R)-Propane-1,2-diol [periplasm] <-> (R)-Propane-1,2-diol [cytosol]

3. 2-Acyl-sn-glycero-3-phosphatidate (n-C12:0) transporter via facilitated diffusion (periplasm)
   2-dodecanoyl-sn-glycerol 3-phosphate [periplasm] -> 2-dodecanoyl-sn-glycerol 3-phosphate [cytosol]

4. 2-Acyl-sn-glycero-3-phosphatidate (n-C14:1) transporter via facilitated diffusion (periplasm)
   2-tetradec-7-enoyl-sn-glycerol 3-phosphate [periplasm] -> 2-tetradec-7-enoyl-sn-glycerol 3-phosphate [cytosol]

5. 2-Acyl-sn-glycero-3-phosphoethanolamine (n-C12:0) transporter via facilitated diffusion (periplasm)
   2-Acyl-sn-glycero-3-phosphoethanolamine (n-C12:0) [periplasm] -> 2-Acyl-sn-glycero-3-phosphoethanolamine (n-C12:0) [cytosol]

6. 2-Acyl-sn-glycero-3-phosphoethanolamine (n-C14:0) transporter via facilitated diffusion (periplasm)
   2-Acyl-sn-glycero-3-phosphoethanolamine (n-C14:0) [periplasm] -> 2-Acyl-sn-glycero-3-phosphoethanolamine (n-C14:0) [cytosol]

7. 2-Acyl-sn-glycero-3-phosphoethanolamine (n-C14:1) transporter via facilitated diffusion (periplasm)
   2-Acyl-sn-glycero-3-phosphoethanolamine (n-C14:1) [periplasm] -> 2-Acyl-sn-glycero-3-phosphoethanolamine (n-C14:1) [cytosol]

8. 2-Acyl-sn-glycero-3-phosphoethanolamine (n-C16:0) transporter via facilitated diffusion (periplasm)
   2-Acyl-sn-glycero-3-phosphoethanolamine (n-C16:0) [periplasm] -> 2-Acyl-sn-glycero-3-phosphoethanolamine (n-C16:0) [cytosol]

9. 2-Acyl-sn-glycero-3-phosphoethanolamine (n-C16:1) transporter via facilitated diffusion (periplasm)
   2-Acyl-sn-glycero-3-phosphoethanolamine (n-C16:1) [periplasm] -> 2-Acyl-sn-glycero-3-phosphoethanolamine (n-C16:1) [cytosol]

10. 2-Acyl-sn-glycero-3-phosphoethanolamine (n-C18:0) transporter via facilitated diffusion (periplasm)
   2-Acyl-sn-glycero-3-phosphoethanolamine (n-C18:0) [periplasm] -> 2-Acyl-sn-glycero-3-phosphoethanolamine (n-C18:0) [cytosol]

11. 2-Acyl-sn-glycero-3-phosphoethanolamine (n-C18:1) transporter via facilitated diffusion (periplasm)
   2-Acyl-sn-glycero-3-phosphoethanolamine (n-C18:1) [periplasm] -> 2-Acyl-sn-glycero-3-phosphoethanolamine (n-C18:1) [cytosol]

12. 2-Acyl-sn-glycero-3-phosphoglycerol (n-C16:0) transporter via facilitated diffusion (periplasm)
   2-Acyl-sn-glycero-3-phosphoglycerol (n-C16:0) [periplasm] -> 2-Acyl-sn-glycero-3-phosphoglycerol (n-C16:0) [cytosol]

13. 2-Acyl-sn-glycero-3-phosphoglycerol (n-C16:1) transporter via facilitated diffusion (periplasm)
   2-Acyl-sn-glycero-3-phosphoglycerol (n-C16:1) [periplasm] -> 2-Acyl-sn-glycero-3-phosphoglycerol (n-C16:1) [cytosol]

14. 2-Acyl-sn-glycero-3-phosphoglycerol (n-C18:0) transporter via facilitated diffusion (periplasm)
   2-Acyl-sn-glycero-3-phosphoglycerol (n-C18:0) [periplasm] -> 2-Acyl-sn-glycero-3-phosphoglycerol (n-C18:0) [cytosol]

15. 2-Acyl-sn-glycero-3-phosphoglycerol (n-C18:1) transporter via facilitated diffusion (periplasm)
   2-Acyl-sn-glycero-3-phosphoglycerol (n-C18:1) [periplasm] -> 2-Acyl-sn-glycero-3-phosphoglycerol (n-C18:1) [cytosol]

16. L-alanine transport via ABC system (periplasm)
   ATP [cytosol] + H2O [cytosol] + L-Alanine [periplasm] -> ADP [cytosol] + L-Alanine [cytosol] + H+ [cytosol] + Phosphate [cytosol]
   Genes: WP_015218618.1 and WP_015218890.1 and WP_015218892.1 and WP_015220276.1 and WP_015220560.1

17. D-alanyl-D-alanine (DalaDala) transport via ABC system (periplasm)
   ATP [cytosol] + H2O [cytosol] + D-Alanyl-D-alanine [periplasm] -> ADP [cytosol] + D-Alanyl-D-alanine [cytosol] + H+ [cytosol] + Phosphate [cytosol]

18. L-arginine transport via ABC system (periplasm), EC 3.6.3.21
   ATP [cytosol] + H2O [cytosol] + L-Arginine [periplasm] -> ADP [cytosol] + L-Arginine [cytosol] + H+ [cytosol] + Phosphate [cytosol]
   Genes: WP_015220825.1 and WP_015220826.1

19. Bicarbonate transport via ABC system (periplasm)
   ATP [cytosol] + H2O [cytosol] + Bicarbonate [periplasm] -> ADP [cytosol] + H+ [cytosol] + Bicarbonate [cytosol] + Phosphate [cytosol]
   Genes: WP_015219207.1 and WP_015219208.1 and WP_015219209.1 and WP_015220876.1

20. Butanol transport via proton symport (periplasm)
   H+ [periplasm] + Butanol [periplasm] <-> H+ [cytosol] + Butanol [cytosol]

21. Calcium transport via ABC system (periplasm), EC 3.6.3.8
   ATP [cytosol] + H2O [cytosol] + Calcium [periplasm] -> ADP [cytosol] + Calcium [cytosol] + H+ [cytosol] + Phosphate [cytosol]
   Genes: WP_051018177.1

22. CO2 transporter via diffusion (periplasm)
   CO2 [periplasm] <-> CO2 [cytosol]
   Genes: none (spontaneous)

23. Copper transport via ABC system (periplasm), EC 3.6.3.4
   ATP [cytosol] + H2O [cytosol] + Cu2+ [periplasm] -> ADP [cytosol] + Cu2+ [cytosol] + H+ [cytosol] + Phosphate [cytosol]
   Genes: WP_015218718.1

24. D-alanine transport in via proton symport (periplasm)
   D-Alanine [periplasm] + H+ [periplasm] -> D-Alanine [cytosol] + H+ [cytosol]

25. D-arabinose transport via proton antiport (periplasm)
   H+ [periplasm] + D Arabinose [cytosol] -> H+ [cytosol] + D Arabinose [periplasm]

26. Formaldehyde transport via diffusion (periplasm)
   Formaldehyde [periplasm] <-> Formaldehyde [cytosol]
   Genes: none (spontaneous)

27. Iron (II) transport via ABC system (GTP) (periplasm)
   GTP [cytosol] + H2O [cytosol] + Fe2+ [periplasm] -> Fe2+ [cytosol] + GDP [cytosol] + H+ [cytosol] + Phosphate [cytosol]
   Genes: WP_015220871.1

28. Iron (III) transport via ABC system (GTP) (periplasm)
   GTP [cytosol] + H2O [cytosol] + Fe3+ [periplasm] -> Fe3+ [cytosol] + GDP [cytosol] + H+ [cytosol] + Phosphate [cytosol]
   Genes: WP_015220871.1

29. Enterochelin transport2 via ABC system periplasm
   ATP [cytosol] + Enterochelin [cytosol] + H2O [cytosol] -> ADP [cytosol] + H+ [cytosol] + Phosphate [cytosol] + Enterochelin [periplasm]
   Genes: WP_015218112.1

30. L-glutamine transport via ABC system (periplasm), EC 3.6.3.21
   ATP [cytosol] + H2O [cytosol] + L-Glutamine [periplasm] -> ADP [cytosol] + L-Glutamine [cytosol] + H+ [cytosol] + Phosphate [cytosol]
   Genes: (WP_015220825.1 and WP_015220826.1) or (WP_015218618.1 and WP_015218890.1 and WP_015218892.1 and WP_015220276.1 and WP_015220560.1)

31. L-glutamate transport via proton symport, reversible (periplasm)
   L-Glutamate [periplasm] + H+ [periplasm] <-> L-Glutamate [cytosol] + H+ [cytosol]
   Genes: WP_015218745.1 and WP_015219246.1 and WP_015220010.1

32. Bicarbonate transport (Na/HCO3 cotransport periplasme)
   Sodium [periplasm] + Bicarbonate [periplasm] -> Bicarbonate [cytosol] + Sodium [cytosol]
   Genes: WP_015218403.1 or WP_041922413.1

33. H2O transport via diffusion (periplasm)
   H2O [periplasm] <-> H2O [cytosol]
   Genes: WP_015217919.1 (can also be spontaneous)

34. H2s transport (periplasm)
   Hydrogen sulfide [cytosol] -> Hydrogen sulfide [periplasm]
   Genes: none (spontaneous)

35. L-histidine transport via ABC system (periplasm), EC 3.6.3.21
   ATP [cytosol] + H2O [cytosol] + L-Histidine [periplasm] -> ADP [cytosol] + H+ [cytosol] + L-Histidine [cytosol] + Phosphate [cytosol]
   Genes: (WP_015220825.1 and WP_015220826.1) or (WP_015218618.1 and WP_015218890.1 and WP_015218892.1 and WP_015220276.1 and WP_015220560.1)

36. L-leucine transport via ABC system (periplasm)
   ATP [cytosol] + H2O [cytosol] + L-Leucine [periplasm] -> ADP [cytosol] + H+ [cytosol] + L-Leucine [cytosol] + Phosphate [cytosol]
   Genes: WP_015218618.1 and WP_015218890.1 and WP_015218892.1 and WP_015220276.1 and WP_015220560.1

37. L-lysine transport via ABC system (periplasm), EC 3.6.3.21
   ATP [cytosol] + H2O [cytosol] + L-Lysine [periplasm] -> ADP [cytosol] + H+ [cytosol] + L-Lysine [cytosol] + Phosphate [cytosol]
   Genes: WP_015220825.1 and WP_015220826.1

38. Manganese (Mn+2) transport in via proton symport (periplasm)
   H+ [periplasm] + Mn2+ [periplasm] -> H+ [cytosol] + Mn2+ [cytosol]
   Genes: WP_015219498.1 and WP_015219500.1 and WP_083887250.1

39. Nitrate transport via ABC system (periplasm), EC 3.6.3.26
   ATP [cytosol] + H2O [cytosol] + Nitrate [periplasm] -> ADP [cytosol] + H+ [cytosol] + Nitrate [cytosol] + Phosphate [cytosol]
   Genes: WP_015219206.1 and WP_015219208.1 and WP_015219209.1

40. Phosphatidate transport via ABC system (n-C12:0, periplasm)
   ATP [cytosol] + H2O [cytosol] + 1,2-didodecanoyl-sn-glycerol 3-phosphate [cytosol] -> ADP [cytosol] + H+ [cytosol] + Phosphate [cytosol] + 1,2-didodecanoyl-sn-glycerol 3-phosphate [periplasm]
   Genes: WP_015218112.1 or WP_015218322.1 or WP_015219858.1

41. Phosphatidate transport via ABC system (n-C14:1, periplasm)
   ATP [cytosol] + H2O [cytosol] + 1,2-ditetradec-7-enoyl-sn-glycerol 3-phosphate [cytosol] -> ADP [cytosol] + H+ [cytosol] + Phosphate [cytosol] + 1,2-ditetradec-7-enoyl-sn-glycerol 3-phosphate [periplasm]
   Genes: WP_015218112.1 or WP_015218322.1 or WP_015219858.1

42. Phosphatidate transport via ABC system (n-C16:0, periplasm)
   ATP [cytosol] + H2O [cytosol] + 1,2-dihexadecanoyl-sn-glycerol 3-phosphate [cytosol] -> ADP [cytosol] + H+ [cytosol] + Phosphate [cytosol] + 1,2-dihexadecanoyl-sn-glycerol 3-phosphate [periplasm]
   Genes: WP_015218112.1 or WP_015218322.1 or WP_015219858.1

43. Phosphatidylethanolamine transport via ABC system (n-C12:0, periplasm)
   ATP [cytosol] + H2O [cytosol] + Phosphatidylethanolamine (didodecanoyl, n-C12:0) [cytosol] -> ADP [cytosol] + H+ [cytosol] + Phosphate [cytosol] + Phosphatidylethanolamine (didodecanoyl, n-C12:0) [periplasm]
   Genes: WP_015218112.1 or WP_015218322.1 or WP_015219858.1

44. Phosphatidylethanolamine transport via ABC system (n-C14:0, periplasm)
   ATP [cytosol] + H2O [cytosol] + Phosphatidylethanolamine (ditetradecanoyl, n-C14:0) [cytosol] -> ADP [cytosol] + H+ [cytosol] + Phosphate [cytosol] + Phosphatidylethanolamine (ditetradecanoyl, n-C14:0) [periplasm]
   Genes: WP_015218112.1 or WP_015218322.1 or WP_015219858.1

45. Phosphatidylethanolamine transport via ABC system (n-C14:1, periplasm)
   ATP [cytosol] + H2O [cytosol] + Phosphatidylethanolamine (ditetradec-7-enoyl, n-C14:1) [cytosol] -> ADP [cytosol] + H+ [cytosol] + Phosphate [cytosol] + Phosphatidylethanolamine (ditetradec-7-enoyl, n-C14:1) [periplasm]
   Genes: WP_015218112.1 or WP_015218322.1 or WP_015219858.1

46. Phosphatidylethanolamine transport via ABC system (n-C16:0, periplasm)
   ATP [cytosol] + H2O [cytosol] + Phosphatidylethanolamine (dihexadecanoyl, n-C16:0) [cytosol] -> ADP [cytosol] + H+ [cytosol] + Phosphate [cytosol] + Phosphatidylethanolamine (dihexadecanoyl, n-C16:0) [periplasm]
   Genes: WP_015218112.1 or WP_015218322.1 or WP_015219858.1

47. Phosphatidylethanolamine transport via ABC system (n-C16:1, periplasm)
   ATP [cytosol] + H2O [cytosol] + Phosphatidylethanolamine (dihexadec-9enoyl, n-C16:1) [cytosol] -> ADP [cytosol] + H+ [cytosol] + Phosphate [cytosol] + Phosphatidylethanolamine (dihexadec-9enoyl, n-C16:1) [periplasm]
   Genes: WP_015218112.1 or WP_015218322.1 or WP_015219858.1

48. Phosphatidylethanolamine transport via ABC system (n-C18:0, periplasm)
   ATP [cytosol] + H2O [cytosol] + Phosphatidylethanolamine (dioctadecanoyl, n-C18:0) [cytosol] -> ADP [cytosol] + H+ [cytosol] + Phosphate [cytosol] + Phosphatidylethanolamine (dioctadecanoyl, n-C18:0) [periplasm]
   Genes: WP_015218112.1 or WP_015218322.1 or WP_015219858.1

49. Phosphatidylethanolamine transport via ABC system (n-C18:1, periplasm)
   ATP [cytosol] + H2O [cytosol] + Phosphatidylethanolamine (dioctadec-11-enoyl, n-C18:1) [cytosol] -> ADP [cytosol] + H+ [cytosol] + Phosphate [cytosol] + Phosphatidylethanolamine (dioctadec-11-enoyl, n-C18:1) [periplasm]
   Genes: WP_015218112.1 or WP_015218322.1 or WP_015219858.1

50. Phosphatidylglycerol transport via ABC system (n-C16:0, periplasm)
   ATP [cytosol] + H2O [cytosol] + Phosphatidylglycerol (dihexadecanoyl, n-C16:0) [cytosol] -> ADP [cytosol] + H+ [cytosol] + Phosphate [cytosol] + Phosphatidylglycerol (dihexadecanoyl, n-C16:0) [periplasm]
   Genes: WP_015218112.1 or WP_015218322.1 or WP_015219858.1

51. Phosphatidylglycerol transport via ABC system (n-C16:1, periplasm)
   ATP [cytosol] + H2O [cytosol] + Phosphatidylglycerol (dihexadec-9-enoyl, n-C16:1) [cytosol] -> ADP [cytosol] + H+ [cytosol] + Phosphate [cytosol] + Phosphatidylglycerol (dihexadec-9-enoyl, n-C16:1) [periplasm]
   Genes: WP_015218112.1 or WP_015218322.1 or WP_015219858.1

52. Phosphatidylglycerol transport via ABC system (n-C18:0, periplasm)
   ATP [cytosol] + H2O [cytosol] + Phosphatidylglycerol (dioctadecanoyl, n-C18:0) [cytosol] -> ADP [cytosol] + H+ [cytosol] + Phosphate [cytosol] + Phosphatidylglycerol (dioctadecanoyl, n-C18:0) [periplasm]
   Genes: WP_015218112.1 or WP_015218322.1 or WP_015219858.1

53. Phosphatidylglycerol transport via ABC system (n-C18:1, periplasm)
   ATP [cytosol] + H2O [cytosol] + Phosphatidylglycerol (dioctadec-11-enoyl, n-C18:1) [cytosol] -> ADP [cytosol] + H+ [cytosol] + Phosphate [cytosol] + Phosphatidylglycerol (dioctadec-11-enoyl, n-C18:1) [periplasm]
   Genes: WP_015218112.1 or WP_015218322.1 or WP_015219858.1

54. Phosphatidylglycerophosphate transport via ABC system (n-C16:0, periplasm)
   ATP [cytosol] + H2O [cytosol] + Phosphatidylglycerophosphate (dihexadecanoyl, n-C16:0) [cytosol] -> ADP [cytosol] + H+ [cytosol] + Phosphate [cytosol] + Phosphatidylglycerophosphate (dihexadecanoyl, n-C16:0) [periplasm]
   Genes: WP_015218112.1 or WP_015218322.1 or WP_015219858.1

55. Phosphatidylglycerophosphate transport via ABC system (n-C18:0, periplasm)
   ATP [cytosol] + H2O [cytosol] + Phosphatidylglycerophosphate (dioctadecanoyl, n-C18:0) [cytosol] -> ADP [cytosol] + H+ [cytosol] + Phosphate [cytosol] + Phosphatidylglycerophosphate (dioctadecanoyl, n-C18:0) [periplasm]
   Genes: WP_015218112.1 or WP_015218322.1 or WP_015219858.1

56. Phosphatidylglycerophosphate transport via ABC system (n-C18:1, periplasm)
   ATP [cytosol] + H2O [cytosol] + Phosphatidylglycerophosphate (dioctadec-11-enoyl, n-C18:1) [cytosol] -> ADP [cytosol] + H+ [cytosol] + Phosphate [cytosol] + Phosphatidylglycerophosphate (dioctadec-11-enoyl, n-C18:1) [periplasm]
   Genes: WP_015218112.1 or WP_015218322.1 or WP_015219858.1

57. L-proline transport via ABC system (periplasm)
   ATP [cytosol] + H2O [cytosol] + L-Proline [periplasm] -> ADP [cytosol] + H+ [cytosol] + Phosphate [cytosol] + L-Proline [cytosol]
   Genes: WP_015218618.1 and WP_015218890.1 and WP_015218892.1 and WP_015220276.1 and WP_015220560.1

58. Salmochelin S4 transport via ABC system periplasm
   ATP [cytosol] + H2O [cytosol] + Salmochelin-S4 [cytosol] -> ADP [cytosol] + H+ [cytosol] + Phosphate [cytosol] + Salmochelin-S4 [periplasm]
   Genes: WP_015218112.1

59. D-tartrate transport via proton symport (3 H) (periplasm)
   3 H+ [periplasm] + D-tartrate [periplasm] -> 3 H+ [cytosol] + D-tartrate [cytosol]

60. Glutathione export via ABC system (cytoplasm to periplasm)
   ATP [cytosol] + Reduced glutathione [cytosol] + H2O [cytosol] -> ADP [cytosol] + H+ [cytosol] + Phosphate [cytosol] + Reduced glutathione [periplasm]
   Genes: WP_015218434.1

61. Reduced glutathione via ABC system (periplasm)
   ATP [cytosol] + H2O [cytosol] + Reduced glutathione [periplasm] -> ADP [cytosol] + Reduced glutathione [cytosol] + H+ [cytosol] + Phosphate [cytosol]
   Genes: (WP_015218177.1 and WP_015218871.1 and WP_015220161.1 and WP_015220950.1) or (WP_015218177.1 and WP_015219342.1 and WP_015220161.1 and WP_015220950.1)

62. Indole transport via proton symport, irreversible (periplasm)
   H+ [cytosol] + Indole [cytosol] -> H+ [periplasm] + Indole [periplasm]
   Genes: WP_015218717.1 or WP_015218856.1 or WP_015220563.1

63. Indole transport via proton symport, reversible (periplasm)
   H+ [periplasm] + Indole [periplasm] <-> H+ [cytosol] + Indole [cytosol]

64. Melibiose transport in via symport (periplasm)
   H+ [periplasm] + Melibiose [periplasm] -> H+ [cytosol] + Melibiose [cytosol]
   Genes: WP_015220623.1

65. Melibiose transport in via antiport (periplasm)
   Melibiose [cytosol] + H+ [periplasm] -> H+ [cytosol] + Melibiose [periplasm]

Genes: WP_015218618.1, WP_015218890.1, WP_015218892.1, WP_015220276.1, WP_015220560.1, WP_015220825.1, WP_015220826.1, WP_015219207.1, WP_015219208.1, WP_015219209.1, WP_015220876.1, WP_051018177.1, WP_015218718.1, WP_015220871.1, WP_015218112.1, WP_015218745.1, WP_015219246.1, WP_015220010.1, WP_015218434.1, WP_015218177.1, WP_015218871.1, WP_015220161.1, WP_015220950.1, WP_015219342.1, WP_015218403.1, WP_041922413.1, WP_015217919.1, WP_015218717.1, WP_015218856.1, WP_015220563.1, WP_015220623.1, WP_015219498.1, WP_015219500.1, WP_083887250.1, WP_015219206.1, WP_015218322.1, WP_015219858.1